Organism: Homo sapiens
Evidence: text mining, prediction, high-throughput screens or automatic expansion of pathway diagrams; not curated as such by hand

Text-mined or predicted regulation:
HIF1A (Hypoxia-inducible factor 1-alpha) induces transcription of [this gene product] [ExTRI; PMID 24349374]
[this gene product] ([this gene product]) induces transcription of [this gene product] [ExTRI; PMID 20488243]
Transcription factors without a cited paper, each regulates transcription of [this gene product]: E2F1, EGR1, ESR1, MITF [PAZAR, DoRothEA confidence D]; ZNF274 [ReMap, DoRothEA confidence D]

Target: ZNF667
Identifier: Q5HYK9
Protein name: Zinc finger protein 667